Minicystis-rosea (paromita98/RECONSTRUCTION-OF-GENOME-SCALE-METABOLIC-MODEL): 1,3-propanediol biosynthesis (engineered)
Organism: Minicystis rosea
28 reactions and 3 genes.

1. ATP:D-glucose 6-phosphotransferase (rxn00216_c0), EC 2.7.1.1, 2.7.1.2
   D-Glucose + ATP => H+ + ADP + D-glucose-6-phosphate  (cytosol)

2. D-glucose-6-phosphate aldose-ketose-isomerase (rxn00558_c0), EC 5.3.1.9
   D-glucose-6-phosphate <=> D-fructose-6-phosphate  (cytosol)
   Genes: NZ_CP016211_1_420588_422153

3. ATP:D-fructose-6-phosphate 1-phosphotransferase (rxn00545_c0), EC 2.7.1.11
   ATP + D-fructose-6-phosphate => H+ + ADP + D-fructose-1,6-bisphosphate  (cytosol)
   Genes: NZ_CP016211_1_8790192_8789083

4. D-fructose-1,6-bisphosphate D-glyceraldehyde-3-phosphate-lyase (glycerone-phosphate-forming) (rxn00786_c0), EC 4.1.2.13, 4.1.2.7
   D-fructose-1,6-bisphosphate <=> Glycerone-phosphate + Glyceraldehyde3-phosphate  (cytosol)

5. sn-Glycerol-3-phosphate:NAD+ 2-oxidoreductase (rxn00611_c0), EC 1.1.1.94
   H+ + NADH + Glycerone-phosphate => NAD + Glycerol-3-phosphate  (cytosol)
   Genes: NZ_CP016211_1_9488050_9489042

6. Sedoheptulose 1,7-bisphosphate D-glyceraldehyde-3-phosphate-lyase (rxn01334_c0), EC 4.1.2.13, 4.1.2.7
   Sedoheptulose 1,7-bisphosphate <=> Glycerone-phosphate + D-Erythrose4-phosphate  (cytosol)

7. D-Fructose 1-phosphate D-glyceraldehyde-3-phosphate-lyase (rxn01870_c0), EC 4.1.2.13, 4.1.2.7
   D-fructose-1-phosphate <=> Glycerone-phosphate + D-Glyceraldehyde  (cytosol)

8. beta-D-fructose-1,6-bisphosphate D-glyceraldehyde-3-phosphate-lyase (glycerone-phosphate-forming) (rxn15116_c0), EC 4.1.2.13, 4.1.2.7
   1,6-di-O-phosphonato-beta-D-fructofuranose <=> Glycerone-phosphate + Glyceraldehyde3-phosphate  (cytosol)

9. CTP:D-fructose-6-phosphate 1-phosphotransferase (rxn00554_c0), EC 2.7.1.11
   CTP + D-fructose-6-phosphate => H+ + CDP + D-fructose-1,6-bisphosphate  (cytosol)
   Genes: NZ_CP016211_1_8790192_8789083

10. UTP:D-fructose-6-phosphate 1-phosphotransferase (rxn00556_c0), EC 2.7.1.11
   UTP + D-fructose-6-phosphate => H+ + UDP + D-fructose-1,6-bisphosphate  (cytosol)
   Genes: NZ_CP016211_1_8790192_8789083

11. ITP:D-fructose-6-phosphate 1-phosphotransferase (rxn00557_c0), EC 2.7.1.11
   ITP + D-fructose-6-phosphate => H+ + IDP + D-fructose-1,6-bisphosphate  (cytosol)
   Genes: NZ_CP016211_1_8790192_8789083

12. beta-D-Glucose 6-phosphate ketol-isomerase (rxn02380_c0), EC 5.3.1.9
   beta-D-Glucose 6-phosphate <=> D-fructose-6-phosphate  (cytosol)
   Genes: NZ_CP016211_1_420588_422153

13. alpha-D-Glucose 6-phosphate ketol-isomerase (rxn01977_c0), EC 5.3.1.9
   D-glucose-6-phosphate <=> beta-D-Glucose 6-phosphate  (cytosol)
   Genes: NZ_CP016211_1_420588_422153

14. ATP:beta-D-glucose 6-phosphotransferase (rxn01169_c0), EC 2.7.1.1, 2.7.1.2
   beta-D-Glucose + ATP => H+ + ADP + beta-D-Glucose 6-phosphate  (cytosol)

15. ATP:Sedoheptulose 7-phosphate 1-phosphotransferase (rxn01343_c0), EC 2.7.1.11
   ATP + Sedoheptulose7-phosphate => H+ + ADP + Sedoheptulose 1,7-bisphosphate  (cytosol)
   Genes: NZ_CP016211_1_8790192_8789083

16. CTP:Sedoheptulose 7-phosphate 1-phosphotransferase (rxn01346_c0), EC 2.7.1.11
   CTP + Sedoheptulose7-phosphate => H+ + CDP + Sedoheptulose 1,7-bisphosphate  (cytosol)
   Genes: NZ_CP016211_1_8790192_8789083

17. UTP:Sedoheptulose 7-phosphate 1-phosphotransferase (rxn01347_c0), EC 2.7.1.11
   UTP + Sedoheptulose7-phosphate => H+ + UDP + Sedoheptulose 1,7-bisphosphate  (cytosol)
   Genes: NZ_CP016211_1_8790192_8789083

18. ITP:Sedoheptulose 7-phosphate 1-phosphotransferase (rxn01348_c0), EC 2.7.1.11
   ITP + Sedoheptulose7-phosphate => H+ + IDP + Sedoheptulose 1,7-bisphosphate  (cytosol)
   Genes: NZ_CP016211_1_8790192_8789083

19. ATP:D-tagatose-6-phosphate 1-phosphotransferase (rxn02314_c0), EC 2.7.1.11
   ATP + D-Tagatose 6-phosphate => H+ + ADP + D-Tagatose 1,6-biphosphate  (cytosol)
   Genes: NZ_CP016211_1_8790192_8789083

20. CTP:D-Tagatose 6-phosphate 1-phosphotransferase (rxn02315_c0), EC 2.7.1.11
   CTP + D-Tagatose 6-phosphate => H+ + CDP + D-Tagatose 1,6-biphosphate  (cytosol)
   Genes: NZ_CP016211_1_8790192_8789083

21. UTP:D-Tagatose 6-phosphate 1-phosphotransferase (rxn02316_c0), EC 2.7.1.11
   UTP + D-Tagatose 6-phosphate => H+ + UDP + D-Tagatose 1,6-biphosphate  (cytosol)
   Genes: NZ_CP016211_1_8790192_8789083

22. ITP:D-Tagatose 6-phosphate 1-phosphotransferase (rxn02317_c0), EC 2.7.1.11
   ITP + D-Tagatose 6-phosphate => H+ + IDP + D-Tagatose 1,6-biphosphate  (cytosol)
   Genes: NZ_CP016211_1_8790192_8789083

23. ATP:alpha-D-glucose 6-phosphotransferase (rxn15249_c0), EC 2.7.1.1, 2.7.1.2
   ATP + ALPHA-D-GLUCOSE => H+ + ADP + 6-O-phosphonato-alpha-D-glucopyranose  (cytosol)

24. alpha-D-Glucose 6-phosphate ketol-isomerase (rxn15364_c0), EC 5.3.1.9
   6-O-phosphonato-alpha-D-glucopyranose <=> 6-O-phosphonato-beta-D-fructofuranose  (cytosol)
   Genes: NZ_CP016211_1_420588_422153

25. CTP:D-fructose-6-phosphate 1-phosphotransferase (rxn15063_c0), EC 2.7.1.11
   CTP + 6-O-phosphonato-beta-D-fructofuranose => H+ + CDP + 1,6-di-O-phosphonato-beta-D-fructofuranose  (cytosol)
   Genes: NZ_CP016211_1_8790192_8789083

26. UTP:D-fructose-6-phosphate 1-phosphotransferase (rxn15065_c0), EC 2.7.1.11
   UTP + 6-O-phosphonato-beta-D-fructofuranose => H+ + UDP + 1,6-di-O-phosphonato-beta-D-fructofuranose  (cytosol)
   Genes: NZ_CP016211_1_8790192_8789083

27. ITP:D-fructose-6-phosphate 1-phosphotransferase (rxn15066_c0), EC 2.7.1.11
   ITP + 6-O-phosphonato-beta-D-fructofuranose => H+ + IDP + 1,6-di-O-phosphonato-beta-D-fructofuranose  (cytosol)
   Genes: NZ_CP016211_1_8790192_8789083

28. ATP:D-fructose-6-phosphate 1-phosphotransferase (rxn15493_c0), EC 2.7.1.11
   ATP + 6-O-phosphonato-beta-D-fructofuranose => H+ + ADP + 1,6-di-O-phosphonato-beta-D-fructofuranose  (cytosol)
   Genes: NZ_CP016211_1_8790192_8789083

Genes: NZ_CP016211_1_8790192_8789083, NZ_CP016211_1_420588_422153, NZ_CP016211_1_9488050_9489042